L-methionine biosynthesis via salvage pathway in Thalassotalea euphylliae

Class: Amino-acid biosynthesis. Proteins placed by automatic annotation (unreviewed entries).

Sub-pathway: S-methyl-5-thio-alpha-D-ribose 1-phosphate from S-methyl-5'-thioadenosine (hydrolase route)
Step 1 of 2: adenosylhomocysteine nucleosidase (EC 3.2.2.9); methylthioadenosine nucleosidase (EC 3.2.2.16). Genes: mtnN (DXX94_08740, A0A3E0U2H5)
  S-methyl-5'-thioadenosine + H2O = 5-(methylsulfanyl)-D-ribose + adenine [RHEA:13617]
  S-adenosyl-L-homocysteine + H2O = S-(5-deoxy-D-ribos-5-yl)-L-homocysteine + adenine [RHEA:17805]
  5'-deoxyadenosine + H2O = 5-deoxy-D-ribose + adenine [RHEA:29859]
